MapMan bin: Vesicle trafficking > anterograde trafficking > Coat protein II (COPII) coatomer machinery > coat protein complex > scaffolding component Sec13
Species: Marchantia polymorpha
Database: MapMan bin assignment (MapMan store resource 538)
Identifier: 22.1.1.1.1
Parent bin: Vesicle trafficking > anterograde trafficking > Coat protein II (COPII) coatomer machinery > coat protein complex

Genes assigned to this bin (1):
- mapoly0080s0042
